Migut.L00031 targets
Mimulus guttatus, PlantRegMap

Method: promoter scan with the factor's binding motif, no further support

Genes with the motif in their promoter (369):
Migut.A00166, Migut.A00209, Migut.A00264, Migut.A00367, Migut.A00531, Migut.A00600, Migut.A00677, Migut.A00732, Migut.A00786, Migut.A00798, Migut.A00898, Migut.A00971, Migut.A01027, Migut.A01142, Migut.A01161, Migut.A01216, Migut.B00073, Migut.B00123, Migut.B00148, Migut.B00177, Migut.B00236, Migut.B00437, Migut.B00443, Migut.B00456, Migut.B00471,
Migut.B00589, Migut.B00652, Migut.B00698, Migut.B00715, Migut.B00774, Migut.B00775, Migut.B00793, Migut.B00800, Migut.B00879, Migut.B00906, Migut.B00958, Migut.B01065, Migut.B01068, Migut.B01074, Migut.B01127, Migut.B01156, Migut.B01162, Migut.B01233, Migut.B01244, Migut.B01266, Migut.B01302, Migut.B01386, Migut.B01449, Migut.B01475, Migut.B01577,
Migut.B01581, Migut.B01643, Migut.B01644, Migut.B01670, Migut.B01788, Migut.B01895, Migut.B01922, Migut.B01923, Migut.C00277, Migut.C00330, Migut.C00391, Migut.C00462, Migut.C00529, Migut.C00538, Migut.C00543, Migut.C00573, Migut.C00628, Migut.C00722, Migut.C00821, Migut.C00902, Migut.C00986, Migut.C01193, Migut.C01197, Migut.C01234, Migut.C01259,
Migut.C01367, Migut.D00062, Migut.D00063, Migut.D00359, Migut.D00578, Migut.D00588, Migut.D00761, Migut.D00921, Migut.D01029, Migut.D01052, Migut.D01524, Migut.D01782, Migut.D01994, Migut.D02188, Migut.D02206, Migut.D02207, Migut.D02298, Migut.D02329, Migut.E00245, Migut.E00325, Migut.E00426, Migut.E00427, Migut.E00535, Migut.E00577, Migut.E00608,
Migut.E00724, Migut.E00795, Migut.E00908, Migut.E00949, Migut.E01285, Migut.E01440, Migut.E01444, Migut.E01493, Migut.E01543, Migut.E01569, Migut.E01713, Migut.E01768, Migut.E01816, Migut.F00032, Migut.F00177, Migut.F00337, Migut.F00416, Migut.F00521, Migut.F00568, Migut.F00818, Migut.F00895, Migut.F00911, Migut.F00917, Migut.F00977, Migut.F00982,
Migut.F01011, Migut.F01148, Migut.F01180, Migut.F01215, Migut.F01263, Migut.F01400, Migut.F01450, Migut.F01451, Migut.F01542, Migut.F01567, Migut.F01573, Migut.F01595, Migut.F01610, Migut.F01623, Migut.F01634, Migut.F01643, Migut.F01713, Migut.F01714, Migut.F01720, Migut.F01777, Migut.F01803, Migut.F01808, Migut.F01855, Migut.F02033, Migut.F02036,
Migut.F02076, Migut.F02122, Migut.G00001, Migut.G00114, Migut.G00163, Migut.G00594, Migut.G00598, Migut.G00627, Migut.G00665, Migut.G00773, Migut.G01019, Migut.G01020, Migut.G01057, Migut.G01082, Migut.G01120, Migut.G01132, Migut.G01215, Migut.G01343, Migut.H00009, Migut.H00078, Migut.H00290, Migut.H00360, Migut.H00431, Migut.H00448, Migut.H00530,
Migut.H00587, Migut.H00611, Migut.H00642, Migut.H00647, Migut.H00657, Migut.H00803, Migut.H00848, Migut.H01073, Migut.H01081, Migut.H01091, Migut.H01109, Migut.H01145, Migut.H01271, Migut.H01320, Migut.H01430, Migut.H01589, Migut.H01695, Migut.H01697, Migut.H01698, Migut.H01755, Migut.H01814, Migut.H01820, Migut.H01867, Migut.H01925, Migut.H01976,
Migut.H02070, Migut.H02123, Migut.H02127, Migut.H02169, Migut.H02195, Migut.H02242, Migut.H02281, Migut.H02413, Migut.H02514, Migut.I00011, Migut.I00196, Migut.I00249, Migut.I00267, Migut.I00399, Migut.I00421, Migut.I00436, Migut.I00438, Migut.I00558, Migut.I00580, Migut.I00633, Migut.I00668, Migut.I00792, Migut.I00885, Migut.I00896, Migut.I01000,
Migut.I01021, Migut.I01041, Migut.I01059, Migut.J00317, Migut.J00341, Migut.J00675, Migut.J00723, Migut.J00727, Migut.J00885, Migut.J00933, Migut.J00945, Migut.J00963, Migut.J00972, Migut.J01171, Migut.J01187, Migut.J01197, Migut.J01377, Migut.J01470, Migut.J01512, Migut.J01517, Migut.J01649, Migut.J01728, Migut.J01801, Migut.J01882, Migut.K00041,
Migut.K00450, Migut.K00458, Migut.K00502, Migut.K00613, Migut.K00648, Migut.K00649, Migut.K00899, Migut.K00993, Migut.K01017, Migut.K01043, Migut.K01233, Migut.K01280, Migut.K01281, Migut.K01286, Migut.K01435, Migut.K01448, Migut.L00135, Migut.L00165, Migut.L00180, Migut.L00315, Migut.L00329, Migut.L00337, Migut.L00408, Migut.L00483, Migut.L00529,
Migut.L00622, Migut.L00664, Migut.L00783, Migut.L00825, Migut.L01095, Migut.L01105, Migut.L01168, Migut.L01216, Migut.L01977, Migut.L02005, Migut.L02025, Migut.L02046, Migut.M00109, Migut.M00112, Migut.M00155, Migut.M00178, Migut.M00272, Migut.M00302, Migut.M00324, Migut.M00400, Migut.M00416, Migut.M00634, Migut.M00691, Migut.M00751, Migut.M00838,
Migut.M00927, Migut.M00947, Migut.M01268, Migut.M01297, Migut.M01482, Migut.M01680, Migut.M01765, Migut.M01842, Migut.M01908, Migut.M01954, Migut.M01984, Migut.N00016, Migut.N00067, Migut.N00075, Migut.N00077, Migut.N00139, Migut.N00198, Migut.N00253, Migut.N00274, Migut.N00394, Migut.N00410, Migut.N00443, Migut.N00470, Migut.N00498, Migut.N00506,
Migut.N00598, Migut.N00609, Migut.N00787, Migut.N00789, Migut.N00893, Migut.N00902, Migut.N01228, Migut.N01246, Migut.N01261, Migut.N01275, Migut.N01348, Migut.N01495, Migut.N01506, Migut.N01510, Migut.N01517, Migut.N01614, Migut.N01728, Migut.N01791, Migut.N01798, Migut.N01810, Migut.N01904, Migut.N02039, Migut.N02056, Migut.N02081, Migut.N02139,
Migut.N02267, Migut.N02285, Migut.N02403, Migut.N02454, Migut.N02828, Migut.N02856, Migut.N03075, Migut.N03325, Migut.N03333, Migut.O00101, Migut.O00160, Migut.O00179, Migut.O00294, Migut.O00351, Migut.O00360, Migut.O00402, Migut.O00653, Migut.O00705, Migut.O00721
